Pathway: Sphingolipid metabolism - Thermostichus vulcanus
KEGG pathway tvn00600
Organism: Thermostichus vulcanus (Prokaryotes > Bacteria > Cyanobacteriota > Thermostichus)
Genes are placed on KEGG's reference pathway by orthology. The organism may not use every step.
Class: Metabolism > Lipid metabolism

Reactions:
* N-Acylsphingosine => Glucosylceramide. UDP-glucose + N-Acylsphingosine <=> UDP + Glucosylceramide (R01497, EC 2.4.1.80). Catalysed by ceramide glucosyltransferase: NIES2134_103510.
* Glucosylceramide => N-Acylsphingosine. Glucosylceramide + H2O <=> D-Glucose + N-Acylsphingosine (R01498, EC 3.2.1.45). Catalysed by non-lysosomal glucosylceramidase: NIES2134_104760.
* D-Glucosylsphingosine => Sphingosine. D-Glucosylsphingosine + H2O <=> D-Glucose + Sphingosine (R13178, EC 3.2.1.45). Catalysed by non-lysosomal glucosylceramidase: NIES2134_104760.
